A KEGG organism pathway
Organism: Mycobacterium tuberculosis H37Rv (Prokaryotes > Bacteria > Actinomycetota > Mycobacterium)
The steps and any description are KEGG's general ones. This genome's genes are matched to them by orthology.

[Reaction sequence 1]
1) alpha-D-Glucose => alpha-D-Glucose 6-phosphate. ATP + alpha-D-Glucose <=> ADP + alpha-D-Glucose 6-phosphate (R01786, EC 2.7.1.2). Catalysed by glucokinase: Rv0650. Alternatively: Polyphosphate + alpha-D-Glucose <=> Polyphosphate + alpha-D-Glucose 6-phosphate (R02189, EC 2.7.1.63). Catalysed by polyphosphate glucokinase: ppgK (Rv2702).
2) alpha-D-Glucose 6-phosphate <=> D-Fructose 6-phosphate (R13199, EC 5.3.1.9). Catalysed by glucose-6-phosphate isomerase: pgi (Rv0946c).
3) D-Fructose 6-phosphate => D-Fructose 1,6-bisphosphate. ATP + D-Fructose 6-phosphate <=> ADP + D-Fructose 1,6-bisphosphate (R00756, EC 2.7.1.11). Catalysed by 6-phosphofructokinase 2: pfkB (Rv2029c); ATP-dependent phosphofructokinase / diphosphate-dependent phosphofructokinase: pfkA (Rv3010c).
4) D-Fructose 1,6-bisphosphate <=> Glycerone phosphate + D-Glyceraldehyde 3-phosphate (R01068, EC 4.1.2.13). Catalysed by fructose-bisphosphate aldolase, class II: fba (Rv0363c).
5) Glycerone phosphate <=> D-Glyceraldehyde 3-phosphate. D-Glyceraldehyde 3-phosphate <=> Glycerone phosphate (R01015, EC 5.3.1.1). Catalysed by triosephosphate isomerase (TIM): tpi (Rv1438).
6) D-Glyceraldehyde 3-phosphate <=> 3-Phospho-D-glyceroyl phosphate. D-Glyceraldehyde 3-phosphate + Orthophosphate + NAD+ <=> 3-Phospho-D-glyceroyl phosphate + NADH + H+ (R01061, EC 1.2.1.12). Catalysed by glyceraldehyde 3-phosphate dehydrogenase (phosphorylating): gap (Rv1436).
7) 3-Phospho-D-glyceroyl phosphate <=> 3-Phospho-D-glycerate. ATP + 3-Phospho-D-glycerate <=> ADP + 3-Phospho-D-glyceroyl phosphate (R01512, EC 2.7.2.3). Catalysed by phosphoglycerate kinase: pgk (Rv1437).
8) 3-Phospho-D-glycerate <=> 2-Phospho-D-glycerate. 2-Phospho-D-glycerate <=> 3-Phospho-D-glycerate (R01518, EC 5.4.2.11). Catalysed by 2,3-bisphosphoglycerate-dependent phosphoglycerate mutase: gpm1 (Rv0489).
9) 2-Phospho-D-glycerate <=> Phosphoenolpyruvate. 2-Phospho-D-glycerate <=> Phosphoenolpyruvate + H2O (R00658, EC 4.2.1.11). Catalysed by enolase 1/2/3: eno (Rv1023).
10) Phosphoenolpyruvate => Pyruvate. ATP + Pyruvate <=> ADP + Phosphoenolpyruvate (R00200, EC 2.7.1.40). Catalysed by pyruvate kinase: pykA (Rv1617).

[Reaction sequence 2]
1) Oxaloacetate => Phosphoenolpyruvate. GTP + Oxaloacetate <=> GDP + Phosphoenolpyruvate + CO2 (R00431, EC 4.1.1.32). Catalysed by phosphoenolpyruvate carboxykinase (GTP): pckA (Rv0211). Alternatively: ITP + Oxaloacetate <=> IDP + Phosphoenolpyruvate + CO2 (R00726, EC 4.1.1.32). Catalysed by phosphoenolpyruvate carboxykinase (GTP): pckA.
2) Phosphoenolpyruvate <=> 2-Phospho-D-glycerate. Reaction R00658 (eno), as in step 9 of reaction sequence 1.
3) 2-Phospho-D-glycerate <=> 3-Phospho-D-glycerate. Reaction R01518 (gpm1), as in step 8 of reaction sequence 1.
4) 3-Phospho-D-glycerate <=> 3-Phospho-D-glyceroyl phosphate. Reaction R01512 (pgk), as in step 7 of reaction sequence 1.
5) 3-Phospho-D-glyceroyl phosphate <=> D-Glyceraldehyde 3-phosphate. Reaction R01061 (gap), as in step 6 of reaction sequence 1.
6) D-Glyceraldehyde 3-phosphate <=> Glycerone phosphate. Reaction R01015 (tpi), as in step 5 of reaction sequence 1.
7) Glycerone phosphate + D-Glyceraldehyde 3-phosphate <=> D-Fructose 1,6-bisphosphate. Reaction R01068 (fba), as in step 4 of reaction sequence 1.
8) D-Fructose 1,6-bisphosphate => D-Fructose 6-phosphate. D-Fructose 1,6-bisphosphate + H2O <=> D-Fructose 6-phosphate + Orthophosphate (R00762, EC 3.1.3.11). Catalysed by fructose-1,6-bisphosphatase II: glpX (Rv1099c); fructose-bisphosphatase: gpm2 (Rv3214).

[Reaction sequence 3]
1) Pyruvate + Thiamin diphosphate => 2-(alpha-Hydroxyethyl)thiamine diphosphate. Pyruvate + Thiamin diphosphate <=> 2-(alpha-Hydroxyethyl)thiamine diphosphate + CO2 (R00014, EC 1.2.4.1). Catalysed by pyruvate dehydrogenase E1 component: aceE (Rv2241).
2) 2-(alpha-Hydroxyethyl)thiamine diphosphate + Enzyme N6-(lipoyl)lysine <=> [Dihydrolipoyllysine-residue acetyltransferase] S-acetyldihydrolipoyllysine + Thiamin diphosphate (R03270, EC 1.2.4.1). Catalysed by pyruvate dehydrogenase E1 component: aceE.
3) [Dihydrolipoyllysine-residue acetyltransferase] S-acetyldihydrolipoyllysine <=> Acetyl-CoA + Enzyme N6-(dihydrolipoyl)lysine. Acetyl-CoA + Enzyme N6-(dihydrolipoyl)lysine <=> CoA + [Dihydrolipoyllysine-residue acetyltransferase] S-acetyldihydrolipoyllysine (R02569, EC 2.3.1.12). Catalysed by pyruvate dehydrogenase E2 component (dihydrolipoyllysine-residue acetyltransferase): dlaT (Rv2215).
- Alternative to steps 1-3: Pyruvate => Acetyl-CoA. Pyruvate + CoA + NAD+ <=> Acetyl-CoA + CO2 + NADH + H+ (R00209, EC 1.2.1.104). Catalysed by pyruvate dehydrogenase E1 component: aceE; dihydrolipoyl dehydrogenase: lpdC (Rv0462); pyruvate dehydrogenase E2 component (dihydrolipoyllysine-residue acetyltransferase): dlaT. Alternatively: 2 Reduced ferredoxin + Acetyl-CoA + CO2 + 2 H+ <=> 2 Oxidized ferredoxin + Pyruvate + CoA (R01196, EC 1.2.7.11). Catalysed by 2-oxoglutarate/2-oxoacid ferredoxin oxidoreductase subunit alpha: Rv2455c; 2-oxoglutarate/2-oxoacid ferredoxin oxidoreductase subunit beta: Rv2454c.
4) Enzyme N6-(dihydrolipoyl)lysine <=> Enzyme N6-(lipoyl)lysine. Enzyme N6-(dihydrolipoyl)lysine + NAD+ <=> Enzyme N6-(lipoyl)lysine + NADH + H+ (R07618, EC 1.8.1.4). Catalysed by dihydrolipoyl dehydrogenase: lpdC.

[Further reactions]
- beta-D-Glucose => beta-D-Glucose 6-phosphate. ATP + beta-D-Glucose <=> ADP + beta-D-Glucose 6-phosphate (R01600, EC 2.7.1.2). Catalysed by glucokinase: Rv0650.
- beta-D-Glucose => beta-D-Glucose 6-phosphate. Polyphosphate + beta-D-Glucose <=> Polyphosphate + beta-D-Glucose 6-phosphate (R02187, EC 2.7.1.63). Catalysed by polyphosphate glucokinase: ppgK.
- alpha-D-Glucose 6-phosphate <=> beta-D-Glucose 6-phosphate (R02739, EC 5.3.1.9). Catalysed by glucose-6-phosphate isomerase: pgi.
- alpha-D-Glucose 6-phosphate <=> beta-D-Fructose 6-phosphate (R02740, EC 5.3.1.9). Catalysed by glucose-6-phosphate isomerase: pgi.
- D-Fructose 6-phosphate <=> D-Fructose 1,6-bisphosphate. Diphosphate + D-Fructose 6-phosphate <=> Orthophosphate + D-Fructose 1,6-bisphosphate (R00764, EC 2.7.1.90). Catalysed by ATP-dependent phosphofructokinase / diphosphate-dependent phosphofructokinase: pfkA.
- Pyruvate <=> Phosphoenolpyruvate. ATP + Pyruvate + Orthophosphate <=> AMP + Phosphoenolpyruvate + Diphosphate (R00206, EC 2.7.9.1). Catalysed by pyruvate, orthophosphate dikinase: ppdK (Rv1127c).
- Acetate => Acetyl-CoA. ATP + Acetate + CoA <=> AMP + Diphosphate + Acetyl-CoA (R00235, EC 6.2.1.1). Catalysed by acetyl-CoA synthetase: acs (Rv3667).
- Acetaldehyde <=> Acetate. Acetaldehyde + NAD+ + H2O <=> Acetate + NADH + H+ (R00710, EC 1.2.1.3). Catalysed by aldehyde dehydrogenase (NAD+): Rv0147, Rv0223c, aldA (Rv0768).
- Acetaldehyde <=> Acetate. Acetaldehyde + NADP+ + H2O <=> Acetate + NADPH + H+ (R00711, EC 1.2.1.-). Catalysed by aldehyde dehydrogenase: Rv0458.
- Ethanol <=> Acetaldehyde. Ethanol + NADP+ <=> Acetaldehyde + NADPH + H+ (R00746, EC 1.1.1.2). Catalysed by alcohol dehydrogenase (NADP+): adhC (Rv3045).
- Ethanol <=> Acetaldehyde. Ethanol + NAD+ <=> Acetaldehyde + NADH + H+ (R00754, EC 1.1.1.1). Catalysed by alcohol dehydrogenase: adh (Rv1530); S-(hydroxymethyl)glutathione dehydrogenase / alcohol dehydrogenase: adhB (Rv0761c); alcohol dehydrogenase, propanol-preferring: adhA (Rv1862).
- D-Glucose 1-phosphate <=> alpha-D-Glucose 6-phosphate (R00959, EC 5.4.2.2). Catalysed by phosphoglucomutase: pgmA (Rv3068c).

[Compounds on the reference map, across all species]
Pyruvate; Acetyl-CoA; D-Glucose; Acetate; Oxaloacetate; Thiamin diphosphate; Phosphoenolpyruvate; Acetaldehyde; D-Fructose 6-phosphate; D-Glucose 1-phosphate; Glycerone phosphate; D-Glyceraldehyde 3-phosphate; (S)-Lactate; 3-Phospho-D-glycerate; beta-D-Glucose; 3-Phospho-D-glyceroyl phosphate; alpha-D-Glucose; D-Fructose 1,6-bisphosphate; Ethanol; 2-Phospho-D-glycerate; alpha-D-Glucose 6-phosphate; 2,3-Bisphospho-D-glycerate; beta-D-Glucose 6-phosphate; Salicin; 2-(alpha-Hydroxyethyl)thiamine diphosphate; Arbutin; Arbutin 6-phosphate; Salicin 6-phosphate; Enzyme N6-(lipoyl)lysine; Enzyme N6-(dihydrolipoyl)lysine; [Dihydrolipoyllysine-residue acetyltransferase] S-acetyldihydrolipoyllysine

This pathway is Glycolysis / Gluconeogenesis - Mycobacterium tuberculosis H37Rv.
KEGG pathway mtu00010
Class: Metabolism > Carbohydrate metabolism

Glycolysis is the process of converting glucose into pyruvate and generating small amounts of ATP (energy) and NADH (reducing power). It is a central pathway that produces important precursor metabolites: six-carbon compounds of glucose-6P and fructose-6P and three-carbon compounds of glycerone-P, glyceraldehyde-3P, glycerate-3P, phosphoenolpyruvate, and pyruvate. Acetyl-CoA, another important precursor metabolite, is produced by oxidative decarboxylation of pyruvate. When the enzyme genes of this pathway are examined in completely sequenced genomes, the reaction steps of three-carbon compounds from glycerone-P to pyruvate form a conserved core module, which is found in almost all organisms and which sometimes contains operon structures in bacterial genomes. Gluconeogenesis is a synthesis pathway of glucose from noncarbohydrate precursors. It is essentially a reversal of glycolysis with minor variations of alternative paths.

[Modules complete in this genome]
- Glycolysis, core module involving three-carbon compounds (M00002)
- Gluconeogenesis, oxaloacetate => fructose-6P (M00003)
- Glycolysis (Embden-Meyerhof pathway), glucose => pyruvate (M00001)
- Pyruvate oxidation, pyruvate => acetyl-CoA (M00307)

[Related pathways]
- Citrate cycle (TCA cycle); Pentose phosphate pathway; Starch and sucrose metabolism; Pyruvate metabolism; Propanoate metabolism; Carbon fixation by Calvin cycle

[References]
- Nishizuka Y (ed). [Metabolic Maps] (In Japanese) Tokyo Kagaku Dojin (1980)
- Nishizuka Y et al. [Cellular Functions and Metabolic Maps] (In Japanese) Tokyo Kagaku Dojin (1997)
- Michal G. Biochemical Pathways Wiley (1999)
